One subsystem of AGORA2 Alloscardovia omnicolens F0580, a genome-scale metabolic model of Alloscardovia omnicolens F0580, version 2.01: 4 reactions and 5 genes.

1. Ferroxidase, EC 1.16.3.1
   4 Fe2+ + 4 proton + O2 -> 4 Fe3+ + 2 Water  (cytosol)
   Genes: HMPREF9244_RS00650

2. GTP diphosphokinase, EC 2.7.6.5
   ATP + GTP -> AMP + Guanosine 3-diphosphate 5-triphosphate + proton  (cytosol)
   Genes: HMPREF9244_RS05960 or (HMPREF9244_RS00380 or HMPREF9244_RS06090)

3. Riboflavin Kinase, EC 2.7.1.26
   ATP + Riboflavin -> ADP + FMN + proton  (cytosol)
   Genes: HMPREF9244_RS03510 and HMPREF9244_RS03510

4. FMN Adenylyltransferase, EC 2.7.7.2
   ATP + FMN + proton -> Flavin adenine dinucleotide oxidized + Diphosphate  (cytosol)
   Genes: HMPREF9244_RS03510 and HMPREF9244_RS03510

Genes: HMPREF9244_RS00650, HMPREF9244_RS03510, HMPREF9244_RS05960, HMPREF9244_RS00380, HMPREF9244_RS06090

Subsystem: Vitamin B2 metabolism